A KEGG organism pathway
Organism: Andreesenella formicacetica (Prokaryotes > Bacteria > Clostridia > Andreesenella)
Genes are placed on KEGG's reference pathway by orthology. The organism may not use every step.

## Reactions
  5-Aminopentanoate <=> 5-Oxopentanoate. 5-Aminopentanoate + 2-Oxoglutarate <=> 5-Oxopentanoate + L-Glutamate (R02274, EC 2.6.1.48). Catalysed by 4-aminobutyrate aminotransferase / (S)-3-amino-2-methylpropionate transaminase / 5-aminovalerate transaminase: BJL90_13785.
  Acetoacetyl-CoA => Acetyl-CoA. 2 Acetyl-CoA <=> CoA + Acetoacetyl-CoA (R00238, EC 2.3.1.9). Catalysed by acetyl-CoA C-acetyltransferase: BJL90_20650.
  Enzyme N6-(dihydrolipoyl)lysine => Enzyme N6-(lipoyl)lysine. Enzyme N6-(dihydrolipoyl)lysine + NAD+ <=> Enzyme N6-(lipoyl)lysine + NADH + H+ (R07618, EC 1.8.1.4). Catalysed by dihydrolipoyl dehydrogenase: BJL90_08115, BJL90_11110.
  Cadaverine => 5-Aminopentanal. Cadaverine + 2-Oxoglutarate <=> 5-Aminopentanal + L-Glutamate (R12214, EC 2.6.1.82). Catalysed by putrescine aminotransferase: BJL90_03045.
  L-Lysine <=> (3S)-3,6-Diaminohexanoate (R00461, EC 5.4.3.2). Catalysed by lysine 2,3-aminomutase: BJL90_04150.
  (2R,5S)-2,5-Diaminohexanoate <=> 2-Amino-5-oxohexanoate. (2R,5S)-2,5-Diaminohexanoate + H2O + NAD+ <=> 2-Amino-5-oxohexanoate + Ammonia + NADH + H+ (R04687, EC 1.4.1.12). Catalysed by 2,4-diaminopentanoate dehydrogenase: BJL90_14515.
  (2R,5S)-2,5-Diaminohexanoate <=> 2-Amino-5-oxohexanoate. (2R,5S)-2,5-Diaminohexanoate + H2O + NADP+ <=> 2-Amino-5-oxohexanoate + Ammonia + NADPH + H+ (R04688, EC 1.4.1.12). Catalysed by 2,4-diaminopentanoate dehydrogenase: BJL90_14515.

This pathway is Lysine degradation - Andreesenella formicacetica.
KEGG pathway cfm00310
Class: Metabolism > Amino acid metabolism
